Pathway: Ether lipid metabolism - Comamonas testosteroni TK102
KEGG pathway ctes00565
Organism: Comamonas testosteroni TK102 (Prokaryotes > Bacteria > Betaproteobacteria > Comamonas)
Derived from the reference map by orthology, which does not show that the pathway is active here.
Only part of this genome's gene assignments is listed here.
Class: Metabolism > Lipid metabolism

[Reactions]
- O-1-Alk-1-enyl-2-acyl-sn-glycero-3-phosphoethanolamine => 1-(1-Alkenyl)-sn-glycero-3-phosphoethanolamine. O-1-Alk-1-enyl-2-acyl-sn-glycero-3-phosphoethanolamine + H2O <=> 1-(1-Alkenyl)-sn-glycero-3-phosphoethanolamine + Carboxylate (R07379, EC 3.1.1.4). Catalysed by phospholipase A1/A2: O987_02045.
- O-1-Alk-1-enyl-2-acyl-sn-glycero-3-phosphoethanolamine => 1-Alkenyl-2-acylglycerol. O-1-Alk-1-enyl-2-acyl-sn-glycero-3-phosphoethanolamine + H2O <=> 1-Alkenyl-2-acylglycerol + Ethanolamine phosphate (R07381, EC 3.1.4.3). Catalysed by phospholipase C: O987_25980.
- 1-Radyl-2-acyl-sn-glycero-3-phosphocholine => 1-Organyl-2-lyso-sn-glycero-3-phosphocholine. 1-Radyl-2-acyl-sn-glycero-3-phosphocholine + H2O <=> 1-Organyl-2-lyso-sn-glycero-3-phosphocholine + Carboxylate (R07387, EC 3.1.1.4). Catalysed by phospholipase A1/A2: O987_02045.
